EMBL GEMs Actinobaculum massiliense FC3, a genome-scale metabolic model of Actinobaculum massiliense FC3: subsystems with one or two reactions
The model file names no subsystems; reactions are grouped by the subsystem or pathway that their identifiers have in BiGG, VMH, KEGG or MetaCyc, so a group may be only a fragment of its pathway.

PHAs Metabolism
1. 3 Hydroxyacyl ACPCoA Transacylase (3HAACOAT120)
   (R)-3-Hydroxydodecanoyl-[acyl-carrier protein] + CoA ⇌ Acyl carrier protein + (R)-3-Hydroxydodecanoyl-CoA  (cytosol)
2. R  Hydroxyacyl CoANADP oxidoreductase (RHACOAR120)
   3-Oxododecanoyl-CoA + H+ + NADPH ⇌ NADP+ + (R)-3-Hydroxydodecanoyl-CoA  (cytosol)

Aromatic Acid Breakdown
1. HPA permease (3HOXPACt2pp)
   H+ [periplasm] + 3 Hydroxyphenylacetic acid [periplasm] → H+ [cytosol] + 3 Hydroxyphenylacetic acid [cytosol]
   Genes: WP_007001357.1
2. HPA monooxygenase (3HPAOX), EC 1.14.14.9
   H+ + NADH + O2 + 3 Hydroxyphenylacetic acid → H2O + NAD+ + 3-4-Dihydroxyphenylacetate  (cytosol)

Aminosugars metabolism
1. Phosphoacetylglucosamine mutase (ACGAMPM), EC 5.4.2.3
   N-Acetyl-D-glucosamine 6-phosphate ⇌ N-Acetyl-D-glucosamine 1-phosphate  (cytosol)
   Genes: WP_007001513.1

Fatty Acid Degradation
1. Acyl-CoA dehydrogenase (butanoyl-CoA) (ACOAD1), EC 1.3.99.2
   Crotonoyl-CoA + H+ + NADH → Butanoyl-CoA + NAD+  (cytosol)
   Genes: WP_007001248.1
2. Fatty acid  CoA ligase  tetradecanoate (FACOAL140)
   ATP + CoA + Tetradecanoate (n-C14:0) → AMP + Diphosphate + Tetradecanoyl-CoA (n-C14:0CoA)  (cytosol)
   Genes: WP_007000372.1

Nucleotide Metabolism
1. Adenylate kinase (Inorganic triphosphate) (ADK2), EC 2.7.4.3
   AMP + Inorganic triphosphate ⇌ ADP + Diphosphate  (cytosol)
   Genes: WP_007001499.1

Nucleotides
1. Adenylate kinase (d form) (ADKd)
   DAMP + DATP ⇌ 2 DADP  (cytosol)
   Genes: WP_007001499.1

Thiamine metabolism
1. 4 amino 5 hydroxymethyl 2 methylpyrimidine synthetase (AHMMPS)
   5-amino-1-(5-phospho-D-ribosyl)imidazole + 2 H+ → 4-Amino-5-hydroxymethyl-2-methylpyrimidine + Glycolaldehyde + Phosphate  (cytosol)
2. Thiaminase (TMN), EC 3.5.99.2
   H2O + Thiamin → 4-Amino-5-hydroxymethyl-2-methylpyrimidine + 4-Methyl-5-(2-hydroxyethyl)-thiazole + H+  (cytosol)

TCA cycle
1. Pyruvate dehydrogenase (dihydrolipoamide dehydrogenase) reversible (PDHcr), EC 1.8.1.4
   NAD+ + Dihydrolipoamide → H+ + NADH + Lipoamide  (cytosol)
   Genes: WP_007000287.1
2. Oxoglutarate dehydrogenase (lipoamide) (AKGDa), EC 1.2.4.2
   2-Oxoglutarate + H+ + Lipoamide ⇌ CO2 + S Succinyldihydrolipoamide  (cytosol)

Redox Metabolism
1. Aldehyde dehydrogenase  formaldehyde  NAD (ALDD1), EC 1.2.1.46
   Formaldehyde + H2O + NAD+ → Formate + 2 H+ + NADH  (cytosol)
   Genes: WP_007000248.1
2. CYTBD2
   2 H+ [cytosol] + Menaquinol 8 [cytosol] + 0.5 O2 [cytosol] → H2O [cytosol] + Menaquinone 8 [cytosol] + 2 H+ [extracellular space]
   Genes: WP_007001669.1 and WP_007001670.1 and WP_007001671.1 and WP_007001672.1

Ubiquinone Biosynthesis
1. S-adenosylmethione:2-demthylmenaquinone methyltransferase (menaquinone 8) (AMMQT8)
   2-Demethylmenaquinone 8 + S-Adenosyl-L-methionine + H+ → S-Adenosyl-L-homocysteine + Menaquinol 8  (cytosol)
   Genes: WP_007000648.1

Phenylalanine, tyrosine and tryptophan biosynthesis
1. Anthranilate synthase 2 (ANS2), EC 4.1.3.27
   Chorismate + Ammonium → Anthranilate + H+ + H2O + Pyruvate  (cytosol)

ARG transport
1. Arginine/ornithine antiporter (ARGORNt7)
   Ornithine [cytosol] + L-Arginine [extracellular space] ⇌ L-Arginine [cytosol] + Ornithine [extracellular space]

Butanoate metabolism
1. R R  butanediol dehydrogenase (BTDD_RR), EC 1.1.1.4
   NAD+ + R R 2 3 Butanediol ⇌ H+ + NADH + R Acetoin  (cytosol)
   Genes: WP_007001172.1
2. HCO3 equilibration reaction (HCO3E), EC 4.2.1.1
   CO2 + H2O ⇌ H+ + Bicarbonate  (cytosol)
   Genes: none (spontaneous)

Phosphate and sulfur
1. FmnRD dependent monooxygenase  methanesulfonate (FDMO_1)
   Methanesulfonate + O2 + Flavin mononucleotide reduced → Formaldehyde + FMN + H+ + H2O + Sulfite  (cytosol)
2. Sulfite reductase  NADPH2 (SULR_1), EC 1.8.1.2
   4 H+ + 3 NADPH + Sulfite → 3 H2O + Hydrogen sulfide + 3 NADP+  (cytosol)

Membrane bioenergetics
1. FMN reductase  NADPH dependent (FMNRy)
   FMN + H+ + NADPH → NADP+ + Flavin mononucleotide reduced  (cytosol)
   Genes: WP_058120583.1

Putative Transporters
1. D-galactarte transport via proton symport, reversible (GALCTt2r)
   D-Galactarate [extracellular space] + H+ [extracellular space] ⇌ D-Galactarate [cytosol] + H+ [cytosol]
   Genes: WP_007001143.1
2. D-glucarate transport via proton symport, reversible (GLCRt2r)
   D-Glucarate [extracellular space] + H+ [extracellular space] ⇌ D-Glucarate [cytosol] + H+ [cytosol]
   Genes: WP_007001143.1

Glutamate metabolism
1. Glutamate dehydrogenase  NAD (GLUDxi), EC 1.4.1.4
   L-Glutamate + H2O + NAD+ → 2-Oxoglutarate + H+ + NADH + Ammonium  (cytosol)
   Genes: WP_007001054.1
2. Glutamate dehydrogenase (NADP) (GLUDy), EC 1.4.1.4
   L-Glutamate + H2O + NADP+ ⇌ 2-Oxoglutarate + H+ + NADPH + Ammonium  (cytosol)
   Genes: WP_007001054.1

Glyoxylate Metabolism
1. Glycerate kinase (GLYCK), EC 2.7.1.31
   ATP + (R)-Glycerate → 3-Phospho-D-glycerate + ADP + H+  (cytosol)
   Genes: WP_007000676.1
2. Glycolate dehydrogenase (NAD) (GLYCLTDx), EC 1.1.1.79
   Glyoxylate + H+ + NADH → Glycolate + NAD+  (cytosol)
   Genes: WP_007001383.1

Glycogen Metabolism
1. Glycogen hydrolysis by samylases (GLYCOe)
   1124 H2O + Glycogen (n=1500 repeat units) (glc alpha 1,4/6 glc) → 750 D-Glucose + 375 Maltose  (extracellular space)
   Genes: WP_007000698.1

Glyoxylate and dicarboxylate metabolism
1. Glycolate oxidase (GLYCTO1), EC 1.1.3.15
   Glycolate + O2 → Glyoxylate + Hydrogen peroxide  (cytosol)
   Genes: WP_007001366.1

Glycine, serine, alanine, and threonine metabolism
1. HSDx, EC 1.1.1.3
   L-Homoserine + NAD+ ⇌ L-Aspartate 4-semialdehyde + H+ + NADH  (cytosol)
   Genes: WP_007000614.1

Energy Metabolism
1. Ferredoxin NADPH linked hydrogenase (HYDFDN2r)
   2 H2 + NADP+ + Ferredoxin (oxidized form 4:2) ⇌ 3 H+ + NADPH + Ferredoxin (reduced form 4:2)  (cytosol)

Channel-type facilitator
1. Potassium transport out via proton antiport (Kt3r)
   Potassium [cytosol] + H+ [extracellular space] → H+ [cytosol] + Potassium [extracellular space]
   Genes: WP_007000720.1 or WP_007000721.1 or WP_007000722.1

Starch and sucrose metabolism
1. Alpha glucosidase (MALT), EC 3.2.1.20
   H2O + Maltose → 2 D-Glucose  (cytosol)
   Genes: WP_007001059.1

Sugar Metabolism
1. MOTS
   Maltoheptaose → Maltooligosyltrehalose  (cytosol)
   Genes: WP_007000252.1
2. MOTH
   H2O + Maltooligosyltrehalose → Maltopentaose + Trehalose  (cytosol)
   Genes: WP_058120584.1

NAD Metabolism
1. Nicotinate-mononucleotide adenylyltransferase (NADS2), EC 6.3.5.1
   ATP + Deamino-NAD+ + L-Glutamine + H2O → AMP + L-Glutamate + H+ + NAD+ + Diphosphate  (cytosol)
   Genes: WP_058120622.1
2. Nicotinamide ribonucleotide phosphohydrolase (NMNHYD), EC 3.1.3.5
   H2O + NMN → Phosphate + N Ribosylnicotinamide C11H15N2O5  (cytosol)

Nicotinate and nicotinamide metabolism
1. NAPRTase (NAPRT), EC 2.4.2.11
   H+ + Nicotinate + 5-Phospho-alpha-D-ribose 1-diphosphate → Nicotinate D-ribonucleotide + Diphosphate  (cytosol)
   Genes: WP_007001636.1

Biomass and maintenance functions
1. Nucleoside-triphosphatase (ATP) (NTP1), EC 3.6.4.9
   ATP + H2O → ADP + H+ + Phosphate  (cytosol)
   Genes: WP_007000635.1 or WP_007000705.1 or WP_007001862.1
2. ATP maintenance requirement (ATPM), EC 3.6.1.15, 3.6.1.3, 3.6.1.5
   ATP + H2O → ADP + H+ + Phosphate  (cytosol)
   Genes: none (spontaneous)

Nitrite metabolism
1. NTRARz
   Nitrate + Reduced thioredoxin → H2O + Nitrite + Oxidized thioredoxin  (cytosol)
   Genes: WP_007000403.1

Sulfur metabolism
1. PAPSSH, EC 3.6.2.2
   H2O + 3'-Phosphoadenylyl sulfate → 2 H+ + Adenosine 3',5'-bisphosphate + Sulfate  (cytosol)
2. Thiosulfate Reductase (TSULR3e), EC 2.8.1.3
   2 Reduced glutathione + Thiosulfate ⇌ Oxidized glutathione + Hydrogen sulfide + Sulfite  (cytosol)

Propanoate metabolism
1. Propionyl-CoA carboxylase (PPCOAC), EC 6.4.1.3
   ATP + Bicarbonate + Propanoyl-CoA → ADP + H+ + (S)-Methylmalonyl-CoA + Phosphate  (cytosol)
   Genes: WP_040317019.1

Respiration
1. Polyphosphate kinase (PPK2r)
   ATP + Diphosphate → ADP + Inorganic triphosphate  (cytosol)
   Genes: WP_007001086.1 or WP_007001350.1
2. Polyphosphate kinase (PPKr)
   ATP + Phosphate → ADP + Diphosphate  (cytosol)
   Genes: WP_007001350.1

Vitamins and Cofactor Biosynthesis
1. Phosphopantothenate-cysteine ligase (PPNCL), EC 6.3.2.5
   D-4'-Phosphopantothenate + CTP + L-Cysteine → N-((R)-4-Phosphopantothenoyl)-L-cysteine + CDP + H+ + Phosphate  (cytosol)
   Genes: WP_007001801.1

CoA Biosynthesis
1. 4'-Phosphopantothenate:L-cysteine ligase (PPNCL3), EC 6.3.2.5
   D-4'-Phosphopantothenate + ATP + L-Cysteine → N-((R)-4-Phosphopantothenoyl)-L-cysteine + AMP + H+ + Diphosphate  (cytosol)
   Genes: WP_007001801.1

Nucleotides and nucleic acids
1. Phosphoribosylaminoimidazole synthetase (PRAIS_1), EC 6.3.3.1
   ATP + 2-(Formamido)-N1-(5-phospho-D-ribosyl)acetamidine → ADP + 5-amino-1-(5-phospho-D-ribosyl)imidazole + H+ + Phosphate  (cytosol)
   Genes: WP_007000963.1

Vitamin B6 metabolism
1. Pyridoxine oxidase (PYDXNO), EC 1.4.3.5
   O2 + Pyridoxine → Hydrogen peroxide + Pyridoxal  (cytosol)

Raffinose Metabolism
1. Raffinose hydrolyzing enzyme (RAFH), EC 3.2.1.26
   H2O + Raffinose → D-Fructose + Melibiose  (cytosol)
   Genes: WP_007000488.1

Fructose and mannose metabolism
1. D sorbitol dehydrogenase  D fructose producing (SBTD_D2), EC 1.1.1.15
   NAD+ + D-Sorbitol → D-Fructose + H+ + NADH  (cytosol)

Secondary transporters
1. D sorbitol transport in via proton symport (SBTt2)
   H+ [extracellular space] + D-Sorbitol [extracellular space] → H+ [cytosol] + D-Sorbitol [cytosol]
   Genes: WP_007001827.1

Cofactor Metabolism
1. SHCHCS
   Isochorismate + Succinic semialdehyde → 2-Succinyl-6-hydroxy-2,4-cyclohexadiene-1-carboxylate + Pyruvate  (cytosol)

Glycogen and sucrose metabolism
1. Sucrose phosphate synthase (SPS), EC 2.4.1.14
   D-Fructose 6-phosphate + UDPglucose → H+ + Sucrose 6-phosphate + UDP  (cytosol)
   Genes: WP_007001875.1

FUM transport
1. Succinate:fumarate antiporter (SUCFUMt)
   Succinate [cytosol] + Fumarate [extracellular space] ⇌ Fumarate [cytosol] + Succinate [extracellular space]

SUC transport
1. Sucrose transport in via ABC transport (SUCRabc)
   ATP [cytosol] + H2O [cytosol] + Sucrose [extracellular space] → ADP [cytosol] + H+ [cytosol] + Phosphate [cytosol] + Sucrose [cytosol]

Lipopolysaccharide biosynthesis
1. DTDP-4-dehydrorhamnose reductase (TDPDRRr), EC 1.1.1.133
   DTDP-L-rhamnose + NADP+ ⇌ DTDP-4-dehydro-6-deoxy-L-mannose + H+ + NADPH  (cytosol)
   Genes: WP_007001430.1

Cofactor and Prosthetic Group Metabolism
1. Hydrogen peroxide reductase (thioredoxin) (THIORDXi), EC 1.11.1.16
   Hydrogen peroxide + Reduced thioredoxin → 2 H2O + Oxidized thioredoxin  (cytosol)
   Genes: WP_007001645.1 and WP_007001680.1

Tryptophan metabolism
1. Tryptophan transaminase (TRPTA), EC 2.6.1.27
   2-Oxoglutarate + L-Tryptophan ⇌ L-Glutamate + Indolepyruvate  (cytosol)
   Genes: WP_007000994.1 or WP_007001777.1